Organism: Gordonia KTR9, genome GCF_000143885.2 (Actinomycetota); 12 of 15 orthologous groups of one pathway present.

- AccA, Acetyl-CoA carboxylase alpha subunit (COG0825; EC 6.4.1.2): KTR9_RS07185 (WP_044506134.1, 490 aa)
  hydrogencarbonate + acetyl-CoA + ATP = malonyl-CoA + ADP + phosphate + H(+)
- AccD, Acetyl-CoA carboxylase beta subunit (COG0777; EC 6.4.1.2): KTR9_RS07185 (WP_044506134.1, 490 aa)
  hydrogencarbonate + acetyl-CoA + ATP = malonyl-CoA + ADP + phosphate + H(+)
- FabD, Malonyl CoA-acyl carrier protein transacylase (COG0331; EC 2.3.1.39): KTR9_RS10710 (WP_014926394.1, 3091 aa), KTR9_RS16870 (WP_044506948.1, 302 aa)
  holo-[ACP] + malonyl-CoA = malonyl-[ACP] + CoA
- FabH, 3-oxoacyl-[acyl-carrier-protein] synthase III (COG0332; EC 2.3.1.41;EC 2.3.1.180): KTR9_RS08295 (WP_010844282.1, 338 aa), KTR9_RS08310 (WP_044507759.1, 339 aa), KTR9_RS12780 (WP_014926686.1, 342 aa)
  a fatty acyl-[ACP] + malonyl-[ACP] + H(+) = a 3-oxoacyl-[ACP] + holo-[ACP] + CO2; malonyl-[ACP] + acetyl-CoA + H(+) = 3-oxobutanoyl-[ACP] + CO2 + CoA
- FabG, 3-oxoacyl-[acyl-carrier-protein] reductase (COG1028; EC 1.1.1.100): KTR9_RS01475 (WP_044507485.1, 253 aa), KTR9_RS01880 (WP_014924969.1, 275 aa), KTR9_RS01900 (WP_014924973.1, 247 aa), KTR9_RS01925 (WP_014924978.1, 247 aa), KTR9_RS02045 (WP_014924998.1, 248 aa), KTR9_RS03480 (WP_044505780.1, 289 aa), KTR9_RS03515 (WP_014925237.1, 262 aa), KTR9_RS03530 (WP_044505783.1, 254 aa), KTR9_RS03545 (WP_014925242.1, 269 aa), KTR9_RS03560 (WP_274518062.1, 111 aa), KTR9_RS04120 (WP_014925338.1, 277 aa), KTR9_RS04430 (WP_014925398.1, 247 aa), KTR9_RS04950 (WP_014925476.1, 263 aa), KTR9_RS06385 (WP_014925707.1, 256 aa), KTR9_RS08225 (WP_014925998.1, 254 aa), KTR9_RS08235 (WP_014926000.1, 252 aa), KTR9_RS08345 (WP_010844292.1, 251 aa), KTR9_RS08700 (WP_014926077.1, 285 aa), KTR9_RS08775 (WP_044506308.1, 252 aa), KTR9_RS08780 (WP_014926095.1, 251 aa), KTR9_RS08795 (WP_014926098.1, 252 aa), KTR9_RS08925 (WP_014926126.1, 678 aa), KTR9_RS09860 (WP_035717128.1, 250 aa), KTR9_RS12765 (WP_014926683.1, 269 aa), KTR9_RS12845 (WP_014926696.1, 244 aa), KTR9_RS14280 (WP_044506750.1, 244 aa), KTR9_RS15290 (WP_044507977.1, 252 aa), KTR9_RS15355 (WP_014927128.1, 274 aa), KTR9_RS15370 (WP_014927132.1, 287 aa), KTR9_RS15435 (WP_044506842.1, 281 aa), KTR9_RS15550 (WP_014927168.1, 256 aa), KTR9_RS15565 (WP_014927171.1, 283 aa), KTR9_RS17280 (WP_044506975.1, 274 aa), KTR9_RS17305 (WP_010841264.1, 260 aa), KTR9_RS19235 (WP_014927762.1, 253 aa), KTR9_RS19960 (WP_014927870.1, 270 aa), KTR9_RS20170 (WP_014927902.1, 287 aa), KTR9_RS20190 (WP_014927906.1, 302 aa), KTR9_RS20235 (WP_010840535.1, 246 aa), KTR9_RS20315 (WP_014927927.1, 251 aa), KTR9_RS20705 (WP_010840634.1, 296 aa), KTR9_RS20850 (WP_238553957.1, 298 aa), KTR9_RS20855 (WP_010840666.1, 262 aa), KTR9_RS20910 (WP_010840677.1, 279 aa), KTR9_RS21140 (WP_175404244.1, 263 aa), KTR9_RS21285 (WP_014928061.1, 252 aa), KTR9_RS21465 (WP_014928094.1, 275 aa), KTR9_RS21470 (WP_014928095.1, 284 aa), KTR9_RS21745 (WP_014928145.1, 944 aa), KTR9_RS21800 (WP_014928154.1, 308 aa), KTR9_RS21880 (WP_014928169.1, 286 aa), KTR9_RS22020 (WP_014928194.1, 241 aa), KTR9_RS22765 (WP_014928328.1, 259 aa), KTR9_RS22780 (WP_014928331.1, 454 aa), KTR9_RS23005 (WP_044507344.1, 252 aa), KTR9_RS23075 (WP_044507350.1, 273 aa), KTR9_RS23085 (WP_014928384.1, 245 aa), KTR9_RS23090 (WP_014928385.1, 256 aa), KTR9_RS23300 (WP_044507363.1, 247 aa), KTR9_RS23390 (WP_014928434.1, 254 aa), KTR9_RS23405 (WP_014928437.1, 261 aa), KTR9_RS23455 (WP_014928447.1, 250 aa), KTR9_RS23460 (WP_014928448.1, 261 aa), KTR9_RS23865 (WP_014928524.1, 255 aa), KTR9_RS24015 (WP_010844453.1, 263 aa), KTR9_RS24265 (WP_014928589.1, 246 aa), KTR9_RS24350 (WP_014928600.1, 272 aa)
  a (3R)-hydroxyacyl-[ACP] + NADP(+) = a 3-oxoacyl-[ACP] + NADPH + H(+)
- FabI, Enoyl-[acyl-carrier-protein] reductase (COG0623; EC 1.3.1.9): KTR9_RS12850 (WP_014926697.1, 279 aa)
  a 2,3-saturated acyl-[ACP] + NAD(+) = a (2E)-enoyl-[ACP] + NADH + H(+)
- FabB, 3-oxoacyl-[acyl-carrier-protein] synthase (COG0304; EC 2.3.1.41): KTR9_RS10710 (WP_014926394.1, 3091 aa), KTR9_RS16880 (WP_010841191.1, 422 aa)
  a fatty acyl-[ACP] + malonyl-[ACP] + H(+) = a 3-oxoacyl-[ACP] + holo-[ACP] + CO2
- PaaJ, Acetyl-CoA acetyltransferase (COG0183; EC 2.3.1.9): KTR9_RS02710 (WP_014925108.1, 397 aa), KTR9_RS03675 (WP_014925265.1, 498 aa), KTR9_RS03690 (WP_014925267.1, 394 aa), KTR9_RS04790 (WP_014928739.1, 390 aa), KTR9_RS08220 (WP_014925997.1, 377 aa), KTR9_RS08240 (WP_014926001.1, 407 aa), KTR9_RS08755 (WP_014926090.1, 401 aa), KTR9_RS08790 (WP_014926097.1, 387 aa), KTR9_RS08990 (WP_010841792.1, 407 aa), KTR9_RS10505 (WP_044506428.1, 400 aa), KTR9_RS14165 (WP_014926932.1, 391 aa), KTR9_RS15175 (WP_014927093.1, 557 aa), KTR9_RS15240 (WP_014927106.1, 381 aa), KTR9_RS15535 (WP_014927165.1, 392 aa), KTR9_RS15545 (WP_014927167.1, 392 aa), KTR9_RS17285 (WP_014927443.1, 394 aa), KTR9_RS20775 (WP_014928760.1, 349 aa), KTR9_RS20780 (WP_014928761.1, 392 aa), KTR9_RS20810 (WP_014928762.1, 387 aa), KTR9_RS20905 (WP_014928767.1, 385 aa), KTR9_RS21770 (WP_014928149.1, 412 aa), KTR9_RS22775 (WP_014928330.1, 437 aa), KTR9_RS23055 (WP_014928377.1, 385 aa), KTR9_RS23080 (WP_014928383.1, 408 aa), KTR9_RS23360 (WP_004018964.1, 403 aa), KTR9_RS23435 (WP_014928443.1, 382 aa)
  2 acetyl-CoA = acetoacetyl-CoA + CoA
- FadB, 3-hydroxyacyl-CoA dehydrogenase (COG1250; EC 1.1.1.35): KTR9_RS04090 (WP_010842815.1, 288 aa), KTR9_RS04735 (WP_014925452.1, 281 aa), KTR9_RS21300 (WP_014928063.1, 329 aa), KTR9_RS23355 (WP_014928428.1, 733 aa)
  a (3S)-3-hydroxyacyl-CoA + NAD(+) = a 3-oxoacyl-CoA + NADH + H(+)
- CaiD, Enoyl-CoA hydratase/carnithine racemase (COG1024; EC 4.2.1.17;EC 4.2.1.149): KTR9_RS01675 (WP_014924935.1, 339 aa), KTR9_RS03520 (WP_014925238.1, 270 aa), KTR9_RS03525 (WP_044507567.1, 281 aa), KTR9_RS03615 (WP_044507574.1, 266 aa), KTR9_RS04300 (WP_014925372.1, 264 aa), KTR9_RS04705 (WP_044505881.1, 293 aa), KTR9_RS04870 (WP_014925468.1, 270 aa), KTR9_RS04980 (WP_014925479.1, 307 aa), KTR9_RS06840 (WP_010843548.1, 243 aa), KTR9_RS08255 (WP_014926004.1, 253 aa), KTR9_RS08275 (WP_014926008.1, 336 aa), KTR9_RS08765 (WP_044506307.1, 261 aa), KTR9_RS08815 (WP_014926102.1, 287 aa), KTR9_RS08840 (WP_014926108.1, 291 aa), KTR9_RS09665 (WP_010841922.1, 232 aa), KTR9_RS13000 (WP_014926723.1, 254 aa), KTR9_RS13640 (WP_014926839.1, 266 aa), KTR9_RS14330 (WP_014926964.1, 280 aa), KTR9_RS15230 (WP_014927104.1, 267 aa), KTR9_RS15235 (WP_014927105.1, 267 aa), KTR9_RS15260 (WP_014927110.1, 270 aa), KTR9_RS15315 (WP_014927121.1, 352 aa), KTR9_RS15340 (WP_014927126.1, 790 aa), KTR9_RS15560 (WP_014927170.1, 261 aa), KTR9_RS15605 (WP_014927179.1, 248 aa), KTR9_RS16910 (WP_010841197.1, 268 aa), KTR9_RS17180 (WP_238553903.1, 262 aa), KTR9_RS17275 (WP_014927441.1, 279 aa), KTR9_RS17510 (WP_014927479.1, 282 aa), KTR9_RS17880 (WP_014927533.1, 262 aa), KTR9_RS18310 (WP_044507036.1, 798 aa), KTR9_RS18330 (WP_014927613.1, 262 aa), KTR9_RS20755 (WP_010840646.1, 273 aa), KTR9_RS20860 (WP_010840667.1, 261 aa), KTR9_RS21280 (WP_238553964.1, 282 aa), KTR9_RS21780 (WP_014928151.1, 258 aa), KTR9_RS21785 (WP_014928152.1, 353 aa), KTR9_RS23065 (WP_014928379.1, 268 aa), KTR9_RS23355 (WP_014928428.1, 733 aa), KTR9_RS23425 (WP_014928441.1, 262 aa)
  (1) a 4-saturated-(3S)-3-hydroxyacyl-CoA = a (3E)-enoyl-CoA + H2O. (2) a (3S)-3-hydroxyacyl-CoA = a (2E)-enoyl-CoA + H2O; (R)-carnitinyl-CoA = crotonobetainyl-CoA + H2O
- CaiA, Acyl-CoA dehydrogenase (COG1960; EC 1.3.99.-): KTR9_RS01670 (WP_014924934.1, 549 aa), KTR9_RS01800 (WP_014924959.1, 316 aa), KTR9_RS02700 (WP_014925106.1, 383 aa), KTR9_RS02825 (WP_014925126.1, 355 aa), KTR9_RS03320 (WP_014925203.1, 393 aa), KTR9_RS03510 (WP_014925236.1, 383 aa), KTR9_RS03580 (WP_014925249.1, 389 aa), KTR9_RS03585 (WP_014925250.1, 379 aa), KTR9_RS03765 (WP_014925279.1, 370 aa), KTR9_RS03770 (WP_014925280.1, 397 aa), KTR9_RS04425 (WP_014925397.1, 388 aa), KTR9_RS04765 (WP_014928734.1, 744 aa), KTR9_RS04770 (WP_014928735.1, 379 aa), KTR9_RS04775 (WP_014928736.1, 387 aa), KTR9_RS04860 (WP_044505903.1, 353 aa), KTR9_RS04865 (WP_014925467.1, 380 aa), KTR9_RS04930 (WP_010842128.1, 394 aa), KTR9_RS04965 (WP_014928746.1, 377 aa), KTR9_RS04970 (WP_014928747.1, 322 aa), KTR9_RS04975 (WP_014928748.1, 388 aa), KTR9_RS05445 (WP_014925550.1, 694 aa), KTR9_RS05455 (WP_014925552.1, 387 aa), KTR9_RS06615 (WP_010844322.1, 379 aa), KTR9_RS06640 (WP_044506093.1, 416 aa), KTR9_RS07290 (WP_014925855.1, 381 aa), KTR9_RS08210 (WP_014925995.1, 385 aa), KTR9_RS08215 (WP_014925996.1, 398 aa), KTR9_RS08230 (WP_014925999.1, 394 aa), KTR9_RS08550 (WP_014926050.1, 422 aa), KTR9_RS08770 (WP_014926093.1, 385 aa), KTR9_RS08785 (WP_044507797.1, 382 aa), KTR9_RS08800 (WP_014926099.1, 389 aa), KTR9_RS08830 (WP_044507809.1, 384 aa), KTR9_RS09735 (WP_044507826.1, 407 aa), KTR9_RS09840 (WP_010841959.1, 391 aa), KTR9_RS14140 (WP_014926927.1, 416 aa), KTR9_RS15210 (WP_044506823.1, 768 aa), KTR9_RS15245 (WP_014927107.1, 382 aa), KTR9_RS15255 (WP_014927109.1, 366 aa), KTR9_RS15265 (WP_014927111.1, 395 aa), KTR9_RS15485 (WP_014927156.1, 389 aa), KTR9_RS15490 (WP_014927157.1, 327 aa), KTR9_RS15610 (WP_014927180.1, 383 aa), KTR9_RS15615 (WP_014927181.1, 314 aa), KTR9_RS15720 (WP_014927202.1, 380 aa), KTR9_RS17230 (WP_014927434.1, 621 aa), KTR9_RS17235 (WP_238553907.1, 400 aa), KTR9_RS18305 (WP_014927608.1, 412 aa), KTR9_RS18320 (WP_014927611.1, 410 aa), KTR9_RS18325 (WP_014927612.1, 383 aa), KTR9_RS18810 (WP_035718177.1, 456 aa), KTR9_RS18815 (WP_010844511.1, 407 aa), KTR9_RS19230 (WP_014927761.1, 592 aa), KTR9_RS20135 (WP_010840516.1, 390 aa), KTR9_RS20140 (WP_014927896.1, 386 aa), KTR9_RS20470 (WP_010840586.1, 391 aa), KTR9_RS20715 (WP_044508158.1, 400 aa), KTR9_RS20720 (WP_014928757.1, 374 aa), KTR9_RS20915 (WP_044507214.1, 423 aa), KTR9_RS21665 (WP_014928130.1, 718 aa), KTR9_RS21820 (WP_014928158.1, 383 aa), KTR9_RS21950 (WP_014928183.1, 395 aa), KTR9_RS22080 (WP_014928208.1, 560 aa), KTR9_RS22735 (WP_014928322.1, 611 aa), KTR9_RS23095 (WP_014928386.1, 600 aa), KTR9_RS23370 (WP_014928430.1, 383 aa), KTR9_RS23440 (WP_014928444.1, 400 aa), KTR9_RS23450 (WP_014928446.1, 400 aa), KTR9_RS23565 (WP_014928468.1, 410 aa), KTR9_RS24050 (WP_010844460.1, 423 aa), KTR9_RS24890 (WP_014928700.1, 397 aa), KTR9_RS26010 (WP_014928945.1, 307 aa), KTR9_RS26705 (WP_014927178.1, 759 aa)
- AcpP, Acyl carrier protein (COG0236): KTR9_RS01865 (WP_014924967.1, 1776 aa), KTR9_RS03315 (WP_010844744.1, 82 aa), KTR9_RS05585 (WP_014925575.1, 5004 aa), KTR9_RS14930 (WP_014927054.1, 7748 aa), KTR9_RS16875 (WP_010841190.1, 100 aa), KTR9_RS19690 (WP_044507138.1, 4605 aa), KTR9_RS19780 (WP_014927848.1, 13403 aa)
Not found in this genome: AccB (COG0511), AccC (COG0439), FabA (COG0764)

Pathway or system: Fatty acids biosynthesis.
